One subsystem of KBase model GCF_000385565.1, a genome-scale metabolic model of Archaeoglobus sulfaticallidus PM70-1: 10 reactions and 8 genes.
The model file names no subsystems; reactions are grouped by the subsystem or pathway that their identifiers have in BiGG, VMH, KEGG or MetaCyc, so a group may be only a fragment of its pathway.

- 2-Oxoglutarate + L-histidinol-phosphate ⇌ L-Glutamate + imidazole acetol-phosphate in the cytosol. 5-Amino-2-oxopentanoate:2-oxoglutarate aminotransferase (EC 2.6.1.9), encoded by hisC [ASULF_RS01010] and hisC [ASULF_RS11100].
- ATP + PRPP → PPi + H+ + Phosphoribosyl-ATP in the cytosol. 1-(5-phospho-D-ribosyl)-ATP:diphosphate phospho-alpha-D-ribosyl-transferase (EC 2.4.2.17), encoded by hisG [ASULF_RS09110].
- H2O + Phosphoribosyl-ATP → PPi + 2 H+ + Phosphoribosyl-AMP in the cytosol. Phosphoribosyl-ATP pyrophosphohydrolase (EC 3.6.1.31), encoded by hisI [ASULF_RS05010].
- H2O + Phosphoribosyl-AMP ⇌ phosphoribosylformiminoaicar-phosphate in the cytosol. 1-(5-phospho-D-ribosyl)-AMP 1,6-hydrolase (EC 3.5.4.19), encoded by hisI [ASULF_RS05010].
- H+ + phosphoribosylformiminoaicar-phosphate ⇌ phosphoribulosylformimino-AICAR-phosphate in the cytosol. N-(5'-Phospho-D-ribosylformimino)-5-amino-1- (5''-phospho-D-ribosyl)-4-imidazolecarboxamide ketol-isomerase (EC 5.3.1.16), encoded by hisA [ASULF_RS03650].
- L-Glutamine + phosphoribulosylformimino-AICAR-phosphate → L-Glutamate + 2 H+ + D-erythro-imidazol-glycerol-phosphate + AICAR in the cytosol. Imidazole-glycerol-3-phosphate synthase (EC 2.4.2.-, 4.1.3.-, 4.3.2.10), encoded by hisH [ASULF_RS02130] and hisF [ASULF_RS06370].
- D-erythro-imidazol-glycerol-phosphate → H2O + imidazole acetol-phosphate in the cytosol. D-erythro-1-(Imidazol-4-yl)glycerol 3-phosphate hydro-lyase (EC 4.2.1.19), encoded by hisB [ASULF_RS03645].
- H2O + L-histidinol-phosphate → Phosphate + L-Histidinol in the cytosol. L-Histidinol-phosphate phosphohydrolase (EC 3.1.3.15), encoded by hisB [ASULF_RS03645].
- NAD + L-Histidinol ⇌ NADH + H+ + L-Histidinal in the cytosol. L-Histidinol:NAD+ oxidoreductase (EC 1.1.1.23), encoded by hisD [ASULF_RS07755].
- H2O + NAD + L-Histidinal → NADH + 2 H+ + L-Histidine in the cytosol. L-Histidinal:NAD+ oxidoreductase (EC 1.1.1.23), encoded by hisD [ASULF_RS07755].

Subsystem: Histidine metabolism